Potri.010G251600 targets (part 1 of 2)
Populus trichocarpa, PlantRegMap

Method: promoter scan with the factor's binding motif, no further support

Genes with the motif in their promoter (1996):
Potri.012G048500, Potri.012G009500, Potri.009G034800, Potri.002G195600, Potri.014G197200, Potri.T048700, Potri.004G176700, Potri.006G174600, Potri.T082200, Potri.001G064800, Potri.019G037000, Potri.018G151600, Potri.016G059000, Potri.002G135900, Potri.006G027400, Potri.014G064100, Potri.009G049900, Potri.003G013700, Potri.004G142400, Potri.013G072900, Potri.010G118000, Potri.002G119000, Potri.007G043000, Potri.010G008300, Potri.006G240900,
Potri.004G127300, Potri.016G046200, Potri.012G041000, Potri.019G058100, Potri.001G430100, Potri.001G289000, Potri.013G002500, Potri.007G064900, Potri.010G228200, Potri.015G121800, Potri.003G095300, Potri.009G113600, Potri.012G085600, Potri.014G118100, Potri.012G025200, Potri.011G065700, Potri.001G464200, Potri.006G161500, Potri.006G175800, Potri.015G075700, Potri.012G003900, Potri.010G120600, Potri.001G122600, Potri.010G206300, Potri.016G133400,
Potri.006G172100, Potri.011G012100, Potri.015G040600, Potri.018G059200, Potri.012G076500, Potri.009G147300, Potri.017G135400, Potri.004G077900, Potri.008G138100, Potri.009G021400, Potri.001G421900, Potri.001G300200, Potri.009G151500, Potri.014G116200, Potri.018G041800, Potri.012G141000, Potri.004G105500, Potri.005G013200, Potri.008G065900, Potri.012G099400, Potri.004G155600, Potri.014G054900, Potri.010G178000, Potri.007G106100, Potri.010G088500,
Potri.011G161700, Potri.017G137600, Potri.014G117600, Potri.001G161500, Potri.007G101700, Potri.008G019700, Potri.005G151300, Potri.010G112900, Potri.009G153300, Potri.017G125000, Potri.010G046800, Potri.017G105100, Potri.001G260600, Potri.T117700, Potri.019G100700, Potri.010G005100, Potri.012G119500, Potri.005G260400, Potri.012G071000, Potri.001G335200, Potri.015G064500, Potri.004G233800, Potri.005G066500, Potri.018G036300, Potri.001G152400,
Potri.018G136300, Potri.T050100, Potri.015G126600, Potri.002G092000, Potri.016G055200, Potri.T129000, Potri.001G177700, Potri.004G042900, Potri.002G207200, Potri.013G048700, Potri.014G155800, Potri.014G148500, Potri.018G097400, Potri.015G017800, Potri.009G043900, Potri.013G065400, Potri.004G061800, Potri.001G216200, Potri.005G190300, Potri.004G123100, Potri.T036000, Potri.005G055100, Potri.016G002300, Potri.016G059400, Potri.001G433100,
Potri.006G173600, Potri.007G106200, Potri.008G116300, Potri.014G041900, Potri.012G071900, Potri.001G358300, Potri.017G141400, Potri.016G033400, Potri.015G061800, Potri.018G117700, Potri.007G002100, Potri.017G102100, Potri.014G051500, Potri.019G015600, Potri.007G142900, Potri.011G086300, Potri.006G130200, Potri.005G105100, Potri.009G095400, Potri.011G164700, Potri.015G033100, Potri.003G110400, Potri.009G100500, Potri.009G147700, Potri.011G126400,
Potri.007G005000, Potri.004G008500, Potri.009G112700, Potri.019G060100, Potri.006G127900, Potri.001G324000, Potri.008G194300, Potri.010G026600, Potri.005G008800, Potri.018G000900, Potri.002G044200, Potri.010G163700, Potri.015G029700, Potri.T038400, Potri.T052300, Potri.015G140900, Potri.003G108100, Potri.005G123600, Potri.003G216700, Potri.016G107700, Potri.010G144800, Potri.011G055100, Potri.007G056600, Potri.009G024100, Potri.001G381100,
Potri.008G224700, Potri.T041900, Potri.014G003800, Potri.006G092900, Potri.017G088700, Potri.009G063200, Potri.013G086300, Potri.008G068200, Potri.010G085000, Potri.018G120900, Potri.016G095300, Potri.009G061800, Potri.T072800, Potri.015G070800, Potri.016G069700, Potri.013G130900, Potri.003G141200, Potri.004G157100, Potri.003G156800, Potri.T176500, Potri.013G107700, Potri.001G333300, Potri.017G015700, Potri.006G175200, Potri.013G112100,
Potri.017G148600, Potri.006G034100, Potri.006G185000, Potri.001G239400, Potri.002G222000, Potri.009G170400, Potri.015G011800, Potri.004G066800, Potri.009G163100, Potri.011G067700, Potri.012G013300, Potri.006G083400, Potri.001G074400, Potri.018G072900, Potri.004G205400, Potri.T170300, Potri.017G009300, Potri.002G206100, Potri.013G094000, Potri.007G008100, Potri.014G040700, Potri.010G233000, Potri.019G076500, Potri.001G382200, Potri.008G141700,
Potri.013G026500, Potri.T037200, Potri.014G187900, Potri.014G140900, Potri.005G007900, Potri.011G066700, Potri.016G144100, Potri.T095500, Potri.013G097900, Potri.T109300, Potri.009G052800, Potri.001G214200, Potri.001G232800, Potri.014G095700, Potri.013G026400, Potri.013G117200, Potri.001G249900, Potri.T031800, Potri.001G330900, Potri.016G120600, Potri.010G028100, Potri.012G066400, Potri.004G048000, Potri.014G063100, Potri.006G161900,
Potri.007G096800, Potri.015G009400, Potri.004G040600, Potri.T073700, Potri.006G261200, Potri.008G162500, Potri.012G079500, Potri.005G063600, Potri.009G033700, Potri.008G193900, Potri.010G204800, Potri.013G056800, Potri.006G274500, Potri.003G115200, Potri.005G059700, Potri.006G033900, Potri.009G130600, Potri.001G009600, Potri.011G092100, Potri.003G197800, Potri.015G088500, Potri.011G101900, Potri.T067000, Potri.008G214900, Potri.002G118200,
Potri.012G144300, Potri.001G009900, Potri.006G097300, Potri.017G053500, Potri.016G039200, Potri.004G059500, Potri.001G074900, Potri.014G145800, Potri.010G247100, Potri.013G161500, Potri.015G019400, Potri.006G114200, Potri.001G177100, Potri.018G032200, Potri.013G049400, Potri.019G058000, Potri.016G108500, Potri.001G396700, Potri.009G140500, Potri.012G005900, Potri.005G245500, Potri.006G157800, Potri.005G186300, Potri.016G080900, Potri.004G173600,
Potri.010G110500, Potri.018G135500, Potri.013G097300, Potri.014G186700, Potri.015G094300, Potri.017G003200, Potri.010G130600, Potri.004G116300, Potri.012G138000, Potri.004G064200, Potri.012G043000, Potri.009G001000, Potri.009G068300, Potri.015G051600, Potri.007G098900, Potri.005G157900, Potri.001G303700, Potri.016G094000, Potri.013G094400, Potri.001G195200, Potri.012G135900, Potri.002G140600, Potri.010G122200, Potri.004G194700, Potri.009G022500,
Potri.007G088600, Potri.018G061800, Potri.018G124400, Potri.015G000900, Potri.T063200, Potri.002G067900, Potri.004G074700, Potri.014G103800, Potri.004G008200, Potri.004G036100, Potri.001G164600, Potri.015G118100, Potri.010G138300, Potri.001G053300, Potri.011G161500, Potri.016G049700, Potri.016G050000, Potri.005G167600, Potri.018G091000, Potri.002G178400, Potri.018G004800, Potri.007G045000, Potri.017G029700, Potri.T132100, Potri.T124900,
Potri.007G131700, Potri.015G079100, Potri.001G169300, Potri.002G159300, Potri.009G033000, Potri.011G132400, Potri.013G049500, Potri.015G047600, Potri.018G048100, Potri.004G030500, Potri.006G279900, Potri.T011900, Potri.002G190800, Potri.001G223000, Potri.013G111800, Potri.006G159600, Potri.014G190200, Potri.003G071800, Potri.012G005400, Potri.010G065500, Potri.009G020200, Potri.003G167000, Potri.009G122200, Potri.004G135500, Potri.001G243900,
Potri.013G069900, Potri.001G301000, Potri.002G003800, Potri.015G017600, Potri.011G082600, Potri.006G164300, Potri.001G105700, Potri.011G098200, Potri.008G005800, Potri.019G033500, Potri.010G234300, Potri.003G095000, Potri.006G151400, Potri.002G158000, Potri.013G059800, Potri.014G006300, Potri.010G009900, Potri.009G056700, Potri.012G095400, Potri.008G183700, Potri.018G130700, Potri.014G109500, Potri.002G183800, Potri.018G149300, Potri.019G100300,
Potri.004G215600, Potri.011G151500, Potri.003G039700, Potri.004G091500, Potri.003G071600, Potri.009G054600, Potri.014G049300, Potri.004G225000, Potri.005G201800, Potri.014G153600, Potri.016G074800, Potri.019G066900, Potri.001G457000, Potri.018G063400, Potri.017G107800, Potri.015G076500, Potri.018G139700, Potri.008G184800, Potri.011G166400, Potri.001G196600, Potri.015G012800, Potri.011G054300, Potri.013G161400, Potri.005G187300, Potri.003G028300,
Potri.018G097900, Potri.018G134600, Potri.005G230900, Potri.013G002300, Potri.002G140900, Potri.003G037300, Potri.003G050100, Potri.002G222800, Potri.007G116300, Potri.004G018000, Potri.T022800, Potri.006G051800, Potri.001G133800, Potri.006G098200, Potri.012G025600, Potri.002G107400, Potri.008G045100, Potri.T067600, Potri.009G051100, Potri.007G027000, Potri.006G014700, Potri.015G141900, Potri.004G193000, Potri.005G151000, Potri.008G202900,
Potri.004G200900, Potri.018G030200, Potri.015G090000, Potri.T118500, Potri.010G228800, Potri.013G099500, Potri.006G111700, Potri.006G186000, Potri.017G006200, Potri.002G136700, Potri.010G160000, Potri.018G060600, Potri.010G083200, Potri.011G142300, Potri.T045100, Potri.005G204000, Potri.005G011600, Potri.001G329200, Potri.006G069300, Potri.019G071700, Potri.017G149000, Potri.003G168100, Potri.001G252600, Potri.006G164700, Potri.007G124200,
Potri.004G003900, Potri.001G385900, Potri.013G094300, Potri.006G190300, Potri.008G048100, Potri.002G242300, Potri.010G002300, Potri.011G120500, Potri.019G001700, Potri.018G070600, Potri.009G140200, Potri.003G199100, Potri.003G152400, Potri.007G145500, Potri.017G151500, Potri.002G199500, Potri.011G070400, Potri.013G033800, Potri.016G044500, Potri.T121900, Potri.006G160100, Potri.001G286100, Potri.018G098000, Potri.006G176200, Potri.T005100,
Potri.T109800, Potri.011G097600, Potri.008G002100, Potri.011G023400, Potri.004G147800, Potri.005G015800, Potri.004G008900, Potri.006G057500, Potri.014G138200, Potri.006G101200, Potri.013G095800, Potri.001G281000, Potri.004G037400, Potri.001G431100, Potri.008G199200, Potri.018G069100, Potri.012G011000, Potri.006G022300, Potri.001G131100, Potri.001G034800, Potri.014G004900, Potri.001G119500, Potri.005G038400, Potri.015G079300, Potri.018G019800,
Potri.010G029400, Potri.007G055000, Potri.T036300, Potri.010G029100, Potri.005G121700, Potri.015G088000, Potri.003G004000, Potri.014G104900, Potri.012G099500, Potri.016G001600, Potri.003G118600, Potri.005G117800, Potri.015G069900, Potri.010G092600, Potri.001G361600, Potri.014G193100, Potri.005G124400, Potri.001G025600, Potri.017G134100, Potri.017G057400, Potri.001G147000, Potri.006G148200, Potri.014G139500, Potri.018G072800, Potri.017G061900,
Potri.003G189200, Potri.009G110700, Potri.004G096800, Potri.017G114200, Potri.006G124800, Potri.006G196000, Potri.010G121300, Potri.015G085100, Potri.008G001600, Potri.001G252300, Potri.006G244700, Potri.003G155200, Potri.006G071400, Potri.015G004100, Potri.017G118700, Potri.008G134400, Potri.008G183800, Potri.005G259300, Potri.006G280700, Potri.016G042400, Potri.004G132500, Potri.005G169900, Potri.019G072100, Potri.004G185200, Potri.017G117700,
Potri.014G006700, Potri.011G061900, Potri.005G138300, Potri.013G044400, Potri.018G043800, Potri.014G126100, Potri.001G212700, Potri.006G155400, Potri.016G093000, Potri.T104000, Potri.010G023100, Potri.002G051700, Potri.001G303400, Potri.T009400, Potri.001G429000, Potri.006G109400, Potri.001G431300, Potri.004G030400, Potri.014G088500, Potri.011G120700, Potri.019G002700, Potri.017G130500, Potri.012G015600, Potri.016G083900, Potri.017G066700,
Potri.014G133300, Potri.003G189000, Potri.002G205800, Potri.001G188800, Potri.004G102000, Potri.006G021800, Potri.011G079000, Potri.007G066300, Potri.010G064800, Potri.010G201500, Potri.014G051600, Potri.012G055200, Potri.004G138600, Potri.001G047200, Potri.T119000, Potri.004G037700, Potri.001G225700, Potri.019G079400, Potri.014G008700, Potri.007G101600, Potri.006G240000, Potri.001G228400, Potri.010G048400, Potri.017G137400, Potri.006G078900,
Potri.005G157400, Potri.005G027300, Potri.001G467300, Potri.T133400, Potri.006G217900, Potri.006G127500, Potri.T105500, Potri.014G159200, Potri.008G012700, Potri.001G102800, Potri.004G130200, Potri.015G129700, Potri.002G000800, Potri.014G167000, Potri.010G151900, Potri.006G001800, Potri.003G055400, Potri.017G105200, Potri.005G180600, Potri.008G204600, Potri.005G254200, Potri.019G128900, Potri.001G343400, Potri.011G133800, Potri.008G078000,
Potri.007G078200, Potri.010G104200, Potri.T109500, Potri.003G146600, Potri.006G247300, Potri.010G001800, Potri.006G174100, Potri.006G174400, Potri.T020800, Potri.003G047500, Potri.010G062900, Potri.013G028900, Potri.001G088300, Potri.001G426400, Potri.011G083600, Potri.006G280100, Potri.012G015400, Potri.008G030300, Potri.001G043300, Potri.019G086300, Potri.T027200, Potri.001G215100, Potri.015G040200, Potri.003G002300, Potri.011G028400,
Potri.009G094900, Potri.018G013100, Potri.005G094300, Potri.T064600, Potri.014G157100, Potri.008G150000, Potri.012G078200, Potri.009G083500, Potri.007G108800, Potri.010G215000, Potri.013G154300, Potri.015G040400, Potri.001G059000, Potri.016G019200, Potri.005G198800, Potri.011G003300, Potri.019G031900, Potri.014G116900, Potri.005G002500, Potri.010G169700, Potri.007G071600, Potri.005G077900, Potri.005G032800, Potri.014G194000, Potri.007G052100,
Potri.017G062500, Potri.010G181300, Potri.009G108100, Potri.002G113100, Potri.007G096400, Potri.001G450200, Potri.013G050500, Potri.008G090000, Potri.014G048300, Potri.008G136000, Potri.002G166000, Potri.007G039800, Potri.013G080400, Potri.008G222600, Potri.011G091500, Potri.010G131900, Potri.008G206700, Potri.017G091900, Potri.007G015500, Potri.002G041400, Potri.008G139800, Potri.001G362500, Potri.001G219900, Potri.003G027600, Potri.012G033700,
Potri.012G108900, Potri.005G149700, Potri.002G211100, Potri.001G304800, Potri.002G009500, Potri.003G028200, Potri.010G118900, Potri.001G165500, Potri.011G035200, Potri.001G338600, Potri.003G002600, Potri.005G152000, Potri.013G120000, Potri.006G281000, Potri.006G275000, Potri.001G274800, Potri.002G134500, Potri.007G058800, Potri.001G467700, Potri.006G089800, Potri.013G034000, Potri.009G050600, Potri.005G116100, Potri.001G015900, Potri.013G101300,
Potri.012G126000, Potri.005G015700, Potri.016G143700, Potri.012G069100, Potri.009G084300, Potri.019G062400, Potri.004G050300, Potri.003G149700, Potri.T034800, Potri.004G178100, Potri.003G132000, Potri.019G061600, Potri.013G042200, Potri.017G155200, Potri.008G187600, Potri.005G235100, Potri.006G111300, Potri.001G071100, Potri.008G023600, Potri.016G094500, Potri.006G114400, Potri.015G035300, Potri.017G104400, Potri.014G008300, Potri.010G091800,
Potri.011G012800, Potri.007G055200, Potri.003G038200, Potri.001G205600, Potri.006G003100, Potri.015G000300, Potri.016G091300, Potri.010G032300, Potri.004G038600, Potri.008G222400, Potri.014G158700, Potri.016G071100, Potri.008G143600, Potri.004G155400, Potri.010G095000, Potri.017G010800, Potri.014G175800, Potri.001G040000, Potri.008G218000, Potri.015G046600, Potri.009G037900, Potri.017G102500, Potri.001G022600, Potri.009G055200, Potri.017G075300,
Potri.010G151800, Potri.005G253200, Potri.007G124300, Potri.016G028400, Potri.004G107800, Potri.010G026900, Potri.005G232500, Potri.001G070700, Potri.006G172700, Potri.004G011000, Potri.017G118400, Potri.014G020300, Potri.004G094800, Potri.002G063900, Potri.013G048300, Potri.014G045000, Potri.008G186200, Potri.015G046800, Potri.005G073700, Potri.007G024300, Potri.001G187700, Potri.005G126400, Potri.004G009500, Potri.007G131000, Potri.005G189700,
Potri.007G040200, Potri.005G255600, Potri.001G268500, Potri.014G184300, Potri.014G137900, Potri.012G112200, Potri.002G099600, Potri.010G219700, Potri.016G025600, Potri.009G139500, Potri.003G056300, Potri.007G079400, Potri.008G001800, Potri.T110200, Potri.014G073300, Potri.001G177900, Potri.016G113400, Potri.014G170000, Potri.017G149200, Potri.010G009300, Potri.008G050300, Potri.014G177800, Potri.011G123400, Potri.005G189300, Potri.006G137300,
Potri.018G151300, Potri.003G197200, Potri.009G124900, Potri.005G108400, Potri.001G010900, Potri.005G002600, Potri.005G113400, Potri.T118700, Potri.014G175100, Potri.017G080800, Potri.011G110100, Potri.013G148300, Potri.006G225300, Potri.013G144500, Potri.003G208500, Potri.004G167500, Potri.002G095400, Potri.002G183600, Potri.009G074500, Potri.012G028200, Potri.009G000600, Potri.005G140600, Potri.004G159000, Potri.001G393500, Potri.012G092700,
Potri.009G008800, Potri.005G260200, Potri.009G170000, Potri.013G078400, Potri.019G078500, Potri.004G151300, Potri.017G147100, Potri.017G117400, Potri.006G269300, Potri.019G047700, Potri.006G160900, Potri.019G133200, Potri.010G250300, Potri.006G016500, Potri.006G157300, Potri.003G120200, Potri.009G136400, Potri.T113400, Potri.004G031900, Potri.016G095400, Potri.017G002100, Potri.009G005000, Potri.018G059400, Potri.008G101600, Potri.013G076000,
Potri.001G195000, Potri.004G159200, Potri.014G015400, Potri.006G231600, Potri.008G017700, Potri.015G117700, Potri.007G010800, Potri.019G012400, Potri.008G087300, Potri.001G326300, Potri.010G097600, Potri.004G052900, Potri.008G163400, Potri.013G069800, Potri.008G149400, Potri.014G193000, Potri.008G004800, Potri.010G054500, Potri.004G061100, Potri.007G033900, Potri.001G468900, Potri.001G233300, Potri.007G140400, Potri.003G098700, Potri.011G033200,
Potri.001G165300, Potri.005G059000, Potri.006G152500, Potri.007G125300, Potri.006G156600, Potri.017G072400, Potri.010G220400, Potri.001G117700, Potri.001G084700, Potri.008G122700, Potri.T105400, Potri.001G438700, Potri.014G106100, Potri.018G022700, Potri.013G098700, Potri.013G014500, Potri.008G064200, Potri.T175500, Potri.001G023600, Potri.001G021700, Potri.008G219700, Potri.001G074200, Potri.014G190400, Potri.001G159500, Potri.005G150300,
Potri.015G023400, Potri.003G034200, Potri.014G115900, Potri.016G132100, Potri.012G144900, Potri.017G105000, Potri.012G054500, Potri.018G134800, Potri.002G058400, Potri.010G128700, Potri.009G050100, Potri.004G009000, Potri.014G037400, Potri.013G059100, Potri.019G030000, Potri.004G000500, Potri.001G076800, Potri.011G077600, Potri.001G303300, Potri.003G084300, Potri.009G032500, Potri.011G041100, Potri.001G085300, Potri.003G034000, Potri.019G047800,
Potri.003G196700, Potri.008G114800, Potri.005G194300, Potri.015G124600, Potri.002G158100, Potri.001G311700, Potri.002G170700, Potri.014G166400, Potri.001G194900, Potri.001G332700, Potri.005G196400, Potri.014G166300, Potri.013G003700, Potri.001G194500, Potri.008G079800, Potri.017G107700, Potri.003G022900, Potri.013G059300, Potri.005G188900, Potri.005G036500, Potri.004G010400, Potri.019G125300, Potri.001G209000, Potri.005G200000, Potri.001G441100
